Heme O biosynthesis in Flagellimonas allohymeniacidonis

Class: Porphyrin-containing compound metabolism. Proteins placed by automatic annotation (unreviewed entries).

Sub-pathway: heme O from protoheme
Step 1 of 1: heme o synthase (EC 2.5.1.141). Genes: cyoE (EW142_10085, A0A4Q8Q9S2)
  heme b + (2E,6E)-farnesyl diphosphate + H2O = Fe(II)-heme o + diphosphate [RHEA:28070]
